Path2Models BMID000000142399: Glycosaminoglycan degradation
Organism: Azospirillum brasilense Sp245
1 reaction and 1 gene.
The model assigns no subsystems; reactions are grouped by the KEGG pathway of their KEGG reaction, so a group may be only a fragment of its pathway. Arrows are two-way because the pipeline did not curate directions.

reaction | equation | compartment | EC | gene rule | PMID
MNXR17580_i | H2O + MNXM9339 <=> D-glucopyranuronate + MNXM9322 | intracellular | 3.2.1.31 | AZOBR_p310252 | -